Pathway: Mismatch repair - Acinetobacter corruptisaponis
KEGG pathway acot03430
Organism: Acinetobacter corruptisaponis (Prokaryotes > Bacteria > other Gammaproteobacteria > Acinetobacter)
The steps and any description are KEGG's general ones. This genome's genes are matched to them by orthology.
Only part of this genome's gene assignments is listed here.
Class: Genetic Information Processing > Replication and repair

Genes:
- dnaE (QLH32_03685): DNA polymerase III subunit alpha [K02337; EC 2.7.7.7]
- dnaN (QLH32_10810): DNA polymerase III subunit beta [K02338; EC 2.7.7.7]
- holA (QLH32_13765): DNA polymerase III subunit delta [K02340; EC 2.7.7.7]
- QLH32_02855: DNA polymerase III subunit delta' [K02341; EC 2.7.7.7]
- dnaX (QLH32_02265): DNA polymerase III subunit gamma/tau [K02343; EC 2.7.7.7]
- ssb (QLH32_11805): single-strand DNA-binding protein [K03111]
- mutS (QLH32_04270): DNA mismatch repair protein MutS [K03555]
- mutL (QLH32_17725): DNA mismatch repair protein MutL [K03572]
- recJ (QLH32_11695): single-stranded-DNA-specific exonuclease [K07462; EC 3.1.-.-]
- dnaQ (QLH32_05380): ribonuclease HI / DNA polymerase III subunit epsilon [K14159; EC 3.1.26.4, 2.7.7.7]
